Organism: Phyllostachys edulis
Source: MapMan bin assignment (PLAZA 5.0)

Genes assigned to this bin (3):
- PH02Gene06373
- PH02Gene24715
- PH02Gene46395

MapMan bin: Protein biosynthesis > translation termination > ribosome recycling factor (RLI/ABCE)
Identifier: 17.6.1
Parent bin: Protein biosynthesis > translation termination
